Gluconeogenesis in Corynebacterium pseudopelargi

Class: Carbohydrate biosynthesis. Proteins placed by automatic annotation (unreviewed entries).

Member: phosphoenolpyruvate carboxykinase (GTP) (EC 4.1.1.32). Genes: pckG (CPPEL_00965, A0A3G6IRX4)
  oxaloacetate + GTP = phosphoenolpyruvate + GDP + CO2 [RHEA:10388]
Member: fructose-bisphosphatase (EC 3.1.3.11). Genes: glpX (CPPEL_07405, A0A3G6IUZ0)
  beta-D-fructose 1,6-bisphosphate + H2O = beta-D-fructose 6-phosphate + phosphate [RHEA:11064]
Member: glucose-6-phosphate isomerase (EC 5.3.1.9). Genes: pgi (CPPEL_07930, A0A3G6J0N1)
  alpha-D-glucose 6-phosphate = beta-D-fructose 6-phosphate [RHEA:11816]
Member: triose-phosphate isomerase (EC 5.3.1.1). Genes: tpiA (CPPEL_05465, A0A3G6IUA8)
  D-glyceraldehyde 3-phosphate = dihydroxyacetone phosphate [RHEA:18585]
Member: pyruvate carboxylase (EC 6.4.1.1). Genes: cfiB (CPPEL_08800, A0A3G6IWC4)
  hydrogencarbonate + pyruvate + ATP = oxaloacetate + ADP + phosphate + H(+) [RHEA:20844]
